# Protein export - Candidatus Profftella armatura DC
KEGG pathway ssdc03060
Organism: Candidatus Profftella armatura DC (Prokaryotes > Bacteria > Betaproteobacteria > Profftella)
The steps and any description are KEGG's general ones. This genome's genes are matched to them by orthology.
Only part of this genome's gene assignments is listed here.
Class: Genetic Information Processing > Folding, sorting and degradation

The protein export is the active transport of proteins from the cytoplasm to the exterior of the cell, or to the periplasmic compartment in Gram-negative bacteria. The sec dependent pathway is the general protein export system that transports newly synthesized proteins into or across the cell membrane. The translocation channel is formed from a conserved trimeric membrane protein complex, called the Sec61/SecY complex. The twin-arginine translocation (Tat) pathway is another protein transport system that transports folded proteins in bacteria, archaea, and chloroplasts. Many Tat systems comprise three functionally different membrane proteins, TatA, TatB, and TatC, but TatA and TatE seem to have overlapping functions, with TatA having by far the more important role.

## Genes
  secA (SSDC_00775): preprotein translocase subunit SecA [K03070; EC 7.4.2.8]
  secE (SSDC_00095): preprotein translocase subunit SecE [K03073]
  secG (SSDC_00560): preprotein translocase subunit SecG [K03075]
  secY (SSDC_00255): preprotein translocase membrane subunit [K03076]
  SSDC_01870: signal peptidase II [K03101; EC 3.4.23.36]
  SSDC_00310: signal recognition particle subunit SRP54 [K03106; EC 3.6.5.4]
  ftsY (SSDC_01135): signal recognition particle-docking protein FtsY [K03110]
  SSDC_01550: YidC/Oxa1 family membrane protein insertase [K03217]
